Organism: Sinocyclocheilus rhinocerous. Proteins placed by automatic annotation (unreviewed entries).

Member: diacylglycerol kinase (ATP) (EC 2.7.1.107). Genes: LOC107710026 (A0A673FVJ9), dgkza (A0A673IB45), LOC107749781 (A0A673IWS3), dgkq (A0A673J9X9), LOC107753941 (A0A673KF68), dgkd (A0A673KM18)
  a 1,2-diacyl-sn-glycerol + ATP = a 1,2-diacyl-sn-glycero-3-phosphate + ADP + H(+) [RHEA:10272]
  1,2-di-(9Z-octadecenoyl)-sn-glycerol + ATP = 1,2-di-(9Z-octadecenoyl)-sn-glycero-3-phosphate + ADP + H(+) [RHEA:40327]
Member: diacylglycerol kinase (ATP) (EC 2.7.1.107); ceramide kinase (EC 2.7.1.138); acylglycerol kinase (EC 2.7.1.94). Genes: ENSSRHG00000047524.1 (A0A673N1S4)
  a 1,2-diacyl-sn-glycerol + ATP = a 1,2-diacyl-sn-glycero-3-phosphate + ADP + H(+) [RHEA:10272]
  1,2-di-(9Z-octadecenoyl)-sn-glycerol + ATP = 1,2-di-(9Z-octadecenoyl)-sn-glycero-3-phosphate + ADP + H(+) [RHEA:40327]
  an N-acylsphing-4-enine + ATP = an N-acylsphing-4-enine 1-phosphate + ADP + H(+) [RHEA:17929]
  1-hexadecanoyl-sn-glycerol + ATP = 1-hexadecanoyl-sn-glycero-3-phosphate + ADP + H(+) [RHEA:43308]
  N-(hexanoyl)sphing-4-enine + ATP = N-hexanoylsphing-4-enine 1-phosphate + ADP + H(+) [RHEA:43312]
  2-(5Z,8Z,11Z,14Z-eicosatetraenoyl)-glycerol + ATP = 2-(5Z,8Z,11Z,14Z-eicosatetraenoyl)-sn-glycero-3-phosphate + ADP + H(+) [RHEA:43316]
  a monoacylglycerol + ATP = a monoacyl-sn-glycero-3-phosphate + ADP + H(+) [RHEA:19293]
  a 1-acyl-sn-glycerol + ATP = a 1-acyl-sn-glycero-3-phosphate + ADP + H(+) [RHEA:33747]
  1-(5Z,8Z,11Z,14Z-eicosatetraenoyl)-sn-glycerol + ATP = 1-(5Z,8Z,11Z,14Z-eicosatetraenoyl)-sn-glycero-3-phosphate + ADP + H(+) [RHEA:43328]
  a 2-acylglycerol + ATP = a 2-acyl-sn-glycerol 3-phosphate + ADP + H(+) [RHEA:39847]
  1-(9Z-octadecenoyl)-sn-glycerol + ATP = 1-(9Z-octadecenoyl)-sn-glycero-3-phosphate + ADP + H(+) [RHEA:41079]
Member: diacylglycerol kinase (ATP) (EC 2.7.1.107); acylglycerol kinase (EC 2.7.1.94); ceramide kinase (EC 2.7.1.138). Genes: agk (A0A673KE97)
  a 1,2-diacyl-sn-glycerol + ATP = a 1,2-diacyl-sn-glycero-3-phosphate + ADP + H(+) [RHEA:10272]
  1,2-di-(9Z-octadecenoyl)-sn-glycerol + ATP = 1,2-di-(9Z-octadecenoyl)-sn-glycero-3-phosphate + ADP + H(+) [RHEA:40327]
  a monoacylglycerol + ATP = a monoacyl-sn-glycero-3-phosphate + ADP + H(+) [RHEA:19293]
  a 1-acyl-sn-glycerol + ATP = a 1-acyl-sn-glycero-3-phosphate + ADP + H(+) [RHEA:33747]
  1-(5Z,8Z,11Z,14Z-eicosatetraenoyl)-sn-glycerol + ATP = 1-(5Z,8Z,11Z,14Z-eicosatetraenoyl)-sn-glycero-3-phosphate + ADP + H(+) [RHEA:43328]
  1-hexadecanoyl-sn-glycerol + ATP = 1-hexadecanoyl-sn-glycero-3-phosphate + ADP + H(+) [RHEA:43308]
  N-(hexanoyl)sphing-4-enine + ATP = N-hexanoylsphing-4-enine 1-phosphate + ADP + H(+) [RHEA:43312]
  2-(5Z,8Z,11Z,14Z-eicosatetraenoyl)-glycerol + ATP = 2-(5Z,8Z,11Z,14Z-eicosatetraenoyl)-sn-glycero-3-phosphate + ADP + H(+) [RHEA:43316]
  1-(9Z-octadecenoyl)-sn-glycerol + ATP = 1-(9Z-octadecenoyl)-sn-glycero-3-phosphate + ADP + H(+) [RHEA:41079]
  a 2-acylglycerol + ATP = a 2-acyl-sn-glycerol 3-phosphate + ADP + H(+) [RHEA:39847]
  an N-acylsphing-4-enine + ATP = an N-acylsphing-4-enine 1-phosphate + ADP + H(+) [RHEA:17929]
Member: diacylglycerol kinase (ATP) (EC 2.7.1.107); acylglycerol kinase (EC 2.7.1.94); ceramide kinase (EC 2.7.1.138). Genes: ENSSRHG00000047524.1 (A0A673N0P6)
  a 1,2-diacyl-sn-glycerol + ATP = a 1,2-diacyl-sn-glycero-3-phosphate + ADP + H(+) [RHEA:10272]
  1,2-di-(9Z-octadecenoyl)-sn-glycerol + ATP = 1,2-di-(9Z-octadecenoyl)-sn-glycero-3-phosphate + ADP + H(+) [RHEA:40327]
  a 2-acylglycerol + ATP = a 2-acyl-sn-glycerol 3-phosphate + ADP + H(+) [RHEA:39847]
  a 1-acyl-sn-glycerol + ATP = a 1-acyl-sn-glycero-3-phosphate + ADP + H(+) [RHEA:33747]
  1-(5Z,8Z,11Z,14Z-eicosatetraenoyl)-sn-glycerol + ATP = 1-(5Z,8Z,11Z,14Z-eicosatetraenoyl)-sn-glycero-3-phosphate + ADP + H(+) [RHEA:43328]
  a monoacylglycerol + ATP = a monoacyl-sn-glycero-3-phosphate + ADP + H(+) [RHEA:19293]
  an N-acylsphing-4-enine + ATP = an N-acylsphing-4-enine 1-phosphate + ADP + H(+) [RHEA:17929]
  1-(9Z-octadecenoyl)-sn-glycerol + ATP = 1-(9Z-octadecenoyl)-sn-glycero-3-phosphate + ADP + H(+) [RHEA:41079]
  1-hexadecanoyl-sn-glycerol + ATP = 1-hexadecanoyl-sn-glycero-3-phosphate + ADP + H(+) [RHEA:43308]
  N-(hexanoyl)sphing-4-enine + ATP = N-hexanoylsphing-4-enine 1-phosphate + ADP + H(+) [RHEA:43312]
  2-(5Z,8Z,11Z,14Z-eicosatetraenoyl)-glycerol + ATP = 2-(5Z,8Z,11Z,14Z-eicosatetraenoyl)-sn-glycero-3-phosphate + ADP + H(+) [RHEA:43316]
Member: diacylglycerol kinase (ATP) (EC 2.7.1.107). Genes: LOC107722383 (A0A673L671)
  a 1,2-diacyl-sn-glycerol + ATP = a 1,2-diacyl-sn-glycero-3-phosphate + ADP + H(+) [RHEA:10272]
  1,2-di-(9Z-octadecenoyl)-sn-glycerol + ATP = 1,2-di-(9Z-octadecenoyl)-sn-glycero-3-phosphate + ADP + H(+) [RHEA:40327]
  1-octadecanoyl-2-(5Z,8Z,11Z,14Z-eicosatetraenoyl)-sn-glycerol + ATP = 1-octadecanoyl-2-(5Z,8Z,11Z,14Z-eicosatetraenoyl)-sn-glycero-3-phosphate + ADP + H(+) [RHEA:40323]
Member: diacylglycerol kinase (ATP) (EC 2.7.1.107). Genes: LOC107723674 (A0A673KQJ0), dgkaa (A0A673N0F9), dgkb (A0A673NC95)
  a 1,2-diacyl-sn-glycerol + ATP = a 1,2-diacyl-sn-glycero-3-phosphate + ADP + H(+) [RHEA:10272]
  1,2-di-(9Z-octadecenoyl)-sn-glycerol + ATP = 1,2-di-(9Z-octadecenoyl)-sn-glycero-3-phosphate + ADP + H(+) [RHEA:40327]
  1-octadecanoyl-2-(5Z,8Z,11Z,14Z-eicosatetraenoyl)-sn-glycerol + ATP = 1-octadecanoyl-2-(5Z,8Z,11Z,14Z-eicosatetraenoyl)-sn-glycero-3-phosphate + ADP + H(+) [RHEA:40323]
  1,2-didecanoyl-sn-glycerol + ATP = 1,2-didecanoyl-sn-glycero-3-phosphate + ADP + H(+) [RHEA:43428]
Member: diacylglycerol kinase (ATP) (EC 2.7.1.107); alkylglycerol kinase (EC 2.7.1.93). Genes: LOC107723717 (A0A673GBH1)
  a 1,2-diacyl-sn-glycerol + ATP = a 1,2-diacyl-sn-glycero-3-phosphate + ADP + H(+) [RHEA:10272]
  1,2-di-(9Z-octadecenoyl)-sn-glycerol + ATP = 1,2-di-(9Z-octadecenoyl)-sn-glycero-3-phosphate + ADP + H(+) [RHEA:40327]
  1-octadecanoyl-2-(5Z,8Z,11Z,14Z-eicosatetraenoyl)-sn-glycerol + ATP = 1-octadecanoyl-2-(5Z,8Z,11Z,14Z-eicosatetraenoyl)-sn-glycero-3-phosphate + ADP + H(+) [RHEA:40323]
  1,2-didecanoyl-sn-glycerol + ATP = 1,2-didecanoyl-sn-glycero-3-phosphate + ADP + H(+) [RHEA:43428]
  a 1-O-alkyl-sn-glycerol + ATP = a 1-O-alkyl-sn-glycero-3-phosphate + ADP + H(+) [RHEA:16937]
  1-O-hexadecyl-2-acetyl-sn-glycerol + ATP = 1-O-hexadecyl-2-acetyl-sn-glycero-3-phosphate + ADP + H(+) [RHEA:41676]
  1-O-hexadecyl-sn-glycerol + ATP = 1-O-hexadecyl-sn-glycero-3-phosphate + ADP + H(+) [RHEA:41672]
  1-O-alkyl-2-acyl-sn-glycerol + ATP = 1-O-alkyl-2-acyl-sn-glycero-3-phosphate + ADP + H(+) [RHEA:44072]
  1-O-hexadecyl-2-(5Z,8Z,11Z,14Z-eicosatetraenoyl)-sn-glycerol + ATP = 1-O-hexadecyl-2-(5Z,8Z,11Z,14Z-eicosatetraenoyl)-sn-glycero-3-phosphate + ADP + H(+) [RHEA:40403]
  1-hexadecanoyl-2-(9Z-octadecenoyl)-sn-glycerol + ATP = 1-hexadecanoyl-2-(9Z-octadecenoyl)-sn-glycero-3-phosphate + ADP + H(+) [RHEA:43416]
  1-O-hexadecyl-2-(9Z-octadecenoyl)-sn-glycerol + ATP = 1-O-hexadecyl-2-(9Z-octadecenoyl)-sn-glycero-3-phosphate + ADP + H(+) [RHEA:40407]
  2-(9Z-octadecenoyl)-glycerol + ATP = 2-(9Z-octadecenoyl)-sn-glycero-3-phosphate + ADP + H(+) [RHEA:63328]
  1,2-dihexadecanoyl-sn-glycerol + ATP = 1,2-dihexadecanoyl-sn-glycero-3-phosphate + ADP + H(+) [RHEA:63324]
Member: diacylglycerol kinase (ATP) (EC 2.7.1.107); alkylglycerol kinase (EC 2.7.1.93). Genes: LOC107723717 (A0A673G8D7)
  a 1,2-diacyl-sn-glycerol + ATP = a 1,2-diacyl-sn-glycero-3-phosphate + ADP + H(+) [RHEA:10272]
  1,2-di-(9Z-octadecenoyl)-sn-glycerol + ATP = 1,2-di-(9Z-octadecenoyl)-sn-glycero-3-phosphate + ADP + H(+) [RHEA:40327]
  1-octadecanoyl-2-(5Z,8Z,11Z,14Z-eicosatetraenoyl)-sn-glycerol + ATP = 1-octadecanoyl-2-(5Z,8Z,11Z,14Z-eicosatetraenoyl)-sn-glycero-3-phosphate + ADP + H(+) [RHEA:40323]
  1,2-didecanoyl-sn-glycerol + ATP = 1,2-didecanoyl-sn-glycero-3-phosphate + ADP + H(+) [RHEA:43428]
  a 1-O-alkyl-sn-glycerol + ATP = a 1-O-alkyl-sn-glycero-3-phosphate + ADP + H(+) [RHEA:16937]
  1-O-alkyl-2-acyl-sn-glycerol + ATP = 1-O-alkyl-2-acyl-sn-glycero-3-phosphate + ADP + H(+) [RHEA:44072]
  1-O-hexadecyl-sn-glycerol + ATP = 1-O-hexadecyl-sn-glycero-3-phosphate + ADP + H(+) [RHEA:41672]
  1-O-hexadecyl-2-acetyl-sn-glycerol + ATP = 1-O-hexadecyl-2-acetyl-sn-glycero-3-phosphate + ADP + H(+) [RHEA:41676]
  1-O-hexadecyl-2-(5Z,8Z,11Z,14Z-eicosatetraenoyl)-sn-glycerol + ATP = 1-O-hexadecyl-2-(5Z,8Z,11Z,14Z-eicosatetraenoyl)-sn-glycero-3-phosphate + ADP + H(+) [RHEA:40403]
  1-hexadecanoyl-2-(9Z-octadecenoyl)-sn-glycerol + ATP = 1-hexadecanoyl-2-(9Z-octadecenoyl)-sn-glycero-3-phosphate + ADP + H(+) [RHEA:43416]
  1-O-hexadecyl-2-(9Z-octadecenoyl)-sn-glycerol + ATP = 1-O-hexadecyl-2-(9Z-octadecenoyl)-sn-glycero-3-phosphate + ADP + H(+) [RHEA:40407]
  1,2-dihexadecanoyl-sn-glycerol + ATP = 1,2-dihexadecanoyl-sn-glycero-3-phosphate + ADP + H(+) [RHEA:63324]
  2-(9Z-octadecenoyl)-glycerol + ATP = 2-(9Z-octadecenoyl)-sn-glycero-3-phosphate + ADP + H(+) [RHEA:63328]
Member: diacylglycerol kinase (ATP) (EC 2.7.1.107); alkylglycerol kinase (EC 2.7.1.93). Genes: LOC107722383 (A0A673LC67)
  a 1,2-diacyl-sn-glycerol + ATP = a 1,2-diacyl-sn-glycero-3-phosphate + ADP + H(+) [RHEA:10272]
  1,2-di-(9Z-octadecenoyl)-sn-glycerol + ATP = 1,2-di-(9Z-octadecenoyl)-sn-glycero-3-phosphate + ADP + H(+) [RHEA:40327]
  1-octadecanoyl-2-(5Z,8Z,11Z,14Z-eicosatetraenoyl)-sn-glycerol + ATP = 1-octadecanoyl-2-(5Z,8Z,11Z,14Z-eicosatetraenoyl)-sn-glycero-3-phosphate + ADP + H(+) [RHEA:40323]
  1,2-didecanoyl-sn-glycerol + ATP = 1,2-didecanoyl-sn-glycero-3-phosphate + ADP + H(+) [RHEA:43428]
  a 1-O-alkyl-sn-glycerol + ATP = a 1-O-alkyl-sn-glycero-3-phosphate + ADP + H(+) [RHEA:16937]
  1-O-alkyl-2-acyl-sn-glycerol + ATP = 1-O-alkyl-2-acyl-sn-glycero-3-phosphate + ADP + H(+) [RHEA:44072]
  1-O-hexadecyl-2-acetyl-sn-glycerol + ATP = 1-O-hexadecyl-2-acetyl-sn-glycero-3-phosphate + ADP + H(+) [RHEA:41676]
  1-O-hexadecyl-sn-glycerol + ATP = 1-O-hexadecyl-sn-glycero-3-phosphate + ADP + H(+) [RHEA:41672]
  1-O-hexadecyl-2-(5Z,8Z,11Z,14Z-eicosatetraenoyl)-sn-glycerol + ATP = 1-O-hexadecyl-2-(5Z,8Z,11Z,14Z-eicosatetraenoyl)-sn-glycero-3-phosphate + ADP + H(+) [RHEA:40403]
  1-hexadecanoyl-2-(9Z-octadecenoyl)-sn-glycerol + ATP = 1-hexadecanoyl-2-(9Z-octadecenoyl)-sn-glycero-3-phosphate + ADP + H(+) [RHEA:43416]
  1-O-hexadecyl-2-(9Z-octadecenoyl)-sn-glycerol + ATP = 1-O-hexadecyl-2-(9Z-octadecenoyl)-sn-glycero-3-phosphate + ADP + H(+) [RHEA:40407]
  1-hexadecanoyl-2-(5Z,8Z,11Z,14Z-eicosatetraenoyl)-sn-glycerol + ATP = 1-hexadecanoyl-2-(5Z,8Z,11Z,14Z-eicosatetraenoyl)-sn-glycero-3-phosphate + ADP + H(+) [RHEA:40335]
  1,2-di-(5Z,8Z,11Z,14Z)-eicosatetraenoyl-sn-glycerol + ATP = 1,2-di-(5Z,8Z,11Z,14Z)-eicosatetraenoyl-sn-glycero-3-phosphate + ADP + H(+) [RHEA:40351]
  1-eicosanoyl-2-(5Z,8Z,11Z,14Z)-eicosatetraenoyl-sn-glycerol + ATP = 1-eicosanoyl-2-(5Z,8Z,11Z,14Z)-eicosatetraenoyl-sn-glycero-3-phosphate + ADP + H(+) [RHEA:40331]
  1-octadecanoyl-2-(4Z,7Z,10Z,13Z,16Z,19Z-docosahexaenoyl)-sn-glycerol + ATP = 1-octadecanoyl-2-(4Z,7Z,10Z,13Z,16Z,19Z-docosahexaenoyl)-sn-glycero-3-phosphate + ADP + H(+) [RHEA:40359]
  1-octadecanoyl-2-(9Z-octadecenoyl)-sn-glycerol + ATP = 1-octadecanoyl-2-(9Z-octadecenoyl)-sn-glycero-3-phosphate + ADP + H(+) [RHEA:43424]
  1,2-ditetradecanoyl-sn-glycerol + ATP = 1,2-ditetradecanoyl-sn-glycero-3-phosphate + ADP + H(+) [RHEA:43444]
  1-(9Z-octadecenoyl)-2-hexadecanoyl-sn-glycerol + ATP = 1-(9Z)-octadecenoyl-2-hexadecanoyl-sn-glycero-3-phosphate + ADP + H(+) [RHEA:43420]
Member: diacylglycerol kinase (ATP) (EC 2.7.1.107); alkylglycerol kinase (EC 2.7.1.93). Genes: LOC107722383 (A0A673LD29)
  a 1,2-diacyl-sn-glycerol + ATP = a 1,2-diacyl-sn-glycero-3-phosphate + ADP + H(+) [RHEA:10272]
  1,2-di-(9Z-octadecenoyl)-sn-glycerol + ATP = 1,2-di-(9Z-octadecenoyl)-sn-glycero-3-phosphate + ADP + H(+) [RHEA:40327]
  1-octadecanoyl-2-(5Z,8Z,11Z,14Z-eicosatetraenoyl)-sn-glycerol + ATP = 1-octadecanoyl-2-(5Z,8Z,11Z,14Z-eicosatetraenoyl)-sn-glycero-3-phosphate + ADP + H(+) [RHEA:40323]
  1,2-didecanoyl-sn-glycerol + ATP = 1,2-didecanoyl-sn-glycero-3-phosphate + ADP + H(+) [RHEA:43428]
  1-O-hexadecyl-sn-glycerol + ATP = 1-O-hexadecyl-sn-glycero-3-phosphate + ADP + H(+) [RHEA:41672]
  1-O-hexadecyl-2-acetyl-sn-glycerol + ATP = 1-O-hexadecyl-2-acetyl-sn-glycero-3-phosphate + ADP + H(+) [RHEA:41676]
  1-O-alkyl-2-acyl-sn-glycerol + ATP = 1-O-alkyl-2-acyl-sn-glycero-3-phosphate + ADP + H(+) [RHEA:44072]
  a 1-O-alkyl-sn-glycerol + ATP = a 1-O-alkyl-sn-glycero-3-phosphate + ADP + H(+) [RHEA:16937]
  1-O-hexadecyl-2-(5Z,8Z,11Z,14Z-eicosatetraenoyl)-sn-glycerol + ATP = 1-O-hexadecyl-2-(5Z,8Z,11Z,14Z-eicosatetraenoyl)-sn-glycero-3-phosphate + ADP + H(+) [RHEA:40403]
  1-hexadecanoyl-2-(9Z-octadecenoyl)-sn-glycerol + ATP = 1-hexadecanoyl-2-(9Z-octadecenoyl)-sn-glycero-3-phosphate + ADP + H(+) [RHEA:43416]
  1-O-hexadecyl-2-(9Z-octadecenoyl)-sn-glycerol + ATP = 1-O-hexadecyl-2-(9Z-octadecenoyl)-sn-glycero-3-phosphate + ADP + H(+) [RHEA:40407]
  1,2-di-(5Z,8Z,11Z,14Z)-eicosatetraenoyl-sn-glycerol + ATP = 1,2-di-(5Z,8Z,11Z,14Z)-eicosatetraenoyl-sn-glycero-3-phosphate + ADP + H(+) [RHEA:40351]
  1-eicosanoyl-2-(5Z,8Z,11Z,14Z)-eicosatetraenoyl-sn-glycerol + ATP = 1-eicosanoyl-2-(5Z,8Z,11Z,14Z)-eicosatetraenoyl-sn-glycero-3-phosphate + ADP + H(+) [RHEA:40331]
  1-hexadecanoyl-2-(5Z,8Z,11Z,14Z-eicosatetraenoyl)-sn-glycerol + ATP = 1-hexadecanoyl-2-(5Z,8Z,11Z,14Z-eicosatetraenoyl)-sn-glycero-3-phosphate + ADP + H(+) [RHEA:40335]
  1-(9Z-octadecenoyl)-2-hexadecanoyl-sn-glycerol + ATP = 1-(9Z)-octadecenoyl-2-hexadecanoyl-sn-glycero-3-phosphate + ADP + H(+) [RHEA:43420]
  1-octadecanoyl-2-(4Z,7Z,10Z,13Z,16Z,19Z-docosahexaenoyl)-sn-glycerol + ATP = 1-octadecanoyl-2-(4Z,7Z,10Z,13Z,16Z,19Z-docosahexaenoyl)-sn-glycero-3-phosphate + ADP + H(+) [RHEA:40359]
  1-octadecanoyl-2-(9Z-octadecenoyl)-sn-glycerol + ATP = 1-octadecanoyl-2-(9Z-octadecenoyl)-sn-glycero-3-phosphate + ADP + H(+) [RHEA:43424]
  1,2-ditetradecanoyl-sn-glycerol + ATP = 1,2-ditetradecanoyl-sn-glycero-3-phosphate + ADP + H(+) [RHEA:43444]
Member: diacylglycerol kinase (ATP) (EC 2.7.1.107); alkylglycerol kinase (EC 2.7.1.93). Genes: LOC107722383 (A0A673LCJ2)
  a 1,2-diacyl-sn-glycerol + ATP = a 1,2-diacyl-sn-glycero-3-phosphate + ADP + H(+) [RHEA:10272]
  1,2-di-(9Z-octadecenoyl)-sn-glycerol + ATP = 1,2-di-(9Z-octadecenoyl)-sn-glycero-3-phosphate + ADP + H(+) [RHEA:40327]
  1-octadecanoyl-2-(5Z,8Z,11Z,14Z-eicosatetraenoyl)-sn-glycerol + ATP = 1-octadecanoyl-2-(5Z,8Z,11Z,14Z-eicosatetraenoyl)-sn-glycero-3-phosphate + ADP + H(+) [RHEA:40323]
  1,2-didecanoyl-sn-glycerol + ATP = 1,2-didecanoyl-sn-glycero-3-phosphate + ADP + H(+) [RHEA:43428]
  1-O-hexadecyl-sn-glycerol + ATP = 1-O-hexadecyl-sn-glycero-3-phosphate + ADP + H(+) [RHEA:41672]
  1-O-hexadecyl-2-acetyl-sn-glycerol + ATP = 1-O-hexadecyl-2-acetyl-sn-glycero-3-phosphate + ADP + H(+) [RHEA:41676]
  1-O-alkyl-2-acyl-sn-glycerol + ATP = 1-O-alkyl-2-acyl-sn-glycero-3-phosphate + ADP + H(+) [RHEA:44072]
  a 1-O-alkyl-sn-glycerol + ATP = a 1-O-alkyl-sn-glycero-3-phosphate + ADP + H(+) [RHEA:16937]
  1-O-hexadecyl-2-(9Z-octadecenoyl)-sn-glycerol + ATP = 1-O-hexadecyl-2-(9Z-octadecenoyl)-sn-glycero-3-phosphate + ADP + H(+) [RHEA:40407]
  1-O-hexadecyl-2-(5Z,8Z,11Z,14Z-eicosatetraenoyl)-sn-glycerol + ATP = 1-O-hexadecyl-2-(5Z,8Z,11Z,14Z-eicosatetraenoyl)-sn-glycero-3-phosphate + ADP + H(+) [RHEA:40403]
  1-hexadecanoyl-2-(9Z-octadecenoyl)-sn-glycerol + ATP = 1-hexadecanoyl-2-(9Z-octadecenoyl)-sn-glycero-3-phosphate + ADP + H(+) [RHEA:43416]
  1-eicosanoyl-2-(5Z,8Z,11Z,14Z)-eicosatetraenoyl-sn-glycerol + ATP = 1-eicosanoyl-2-(5Z,8Z,11Z,14Z)-eicosatetraenoyl-sn-glycero-3-phosphate + ADP + H(+) [RHEA:40331]
  1-hexadecanoyl-2-(5Z,8Z,11Z,14Z-eicosatetraenoyl)-sn-glycerol + ATP = 1-hexadecanoyl-2-(5Z,8Z,11Z,14Z-eicosatetraenoyl)-sn-glycero-3-phosphate + ADP + H(+) [RHEA:40335]
  1,2-di-(5Z,8Z,11Z,14Z)-eicosatetraenoyl-sn-glycerol + ATP = 1,2-di-(5Z,8Z,11Z,14Z)-eicosatetraenoyl-sn-glycero-3-phosphate + ADP + H(+) [RHEA:40351]
  1-(9Z-octadecenoyl)-2-hexadecanoyl-sn-glycerol + ATP = 1-(9Z)-octadecenoyl-2-hexadecanoyl-sn-glycero-3-phosphate + ADP + H(+) [RHEA:43420]
  1,2-ditetradecanoyl-sn-glycerol + ATP = 1,2-ditetradecanoyl-sn-glycero-3-phosphate + ADP + H(+) [RHEA:43444]
  1-octadecanoyl-2-(4Z,7Z,10Z,13Z,16Z,19Z-docosahexaenoyl)-sn-glycerol + ATP = 1-octadecanoyl-2-(4Z,7Z,10Z,13Z,16Z,19Z-docosahexaenoyl)-sn-glycero-3-phosphate + ADP + H(+) [RHEA:40359]
  1-octadecanoyl-2-(9Z-octadecenoyl)-sn-glycerol + ATP = 1-octadecanoyl-2-(9Z-octadecenoyl)-sn-glycero-3-phosphate + ADP + H(+) [RHEA:43424]
Member: diacylglycerol kinase (ATP) (EC 2.7.1.107); alkylglycerol kinase (EC 2.7.1.93). Genes: dgkzb (A0A673JEP0), LOC107722383 (A0A673L2A4)
  a 1,2-diacyl-sn-glycerol + ATP = a 1,2-diacyl-sn-glycero-3-phosphate + ADP + H(+) [RHEA:10272]
  1,2-di-(9Z-octadecenoyl)-sn-glycerol + ATP = 1,2-di-(9Z-octadecenoyl)-sn-glycero-3-phosphate + ADP + H(+) [RHEA:40327]
  1-octadecanoyl-2-(5Z,8Z,11Z,14Z-eicosatetraenoyl)-sn-glycerol + ATP = 1-octadecanoyl-2-(5Z,8Z,11Z,14Z-eicosatetraenoyl)-sn-glycero-3-phosphate + ADP + H(+) [RHEA:40323]
  1,2-didecanoyl-sn-glycerol + ATP = 1,2-didecanoyl-sn-glycero-3-phosphate + ADP + H(+) [RHEA:43428]
  1-O-hexadecyl-sn-glycerol + ATP = 1-O-hexadecyl-sn-glycero-3-phosphate + ADP + H(+) [RHEA:41672]
  1-O-hexadecyl-2-acetyl-sn-glycerol + ATP = 1-O-hexadecyl-2-acetyl-sn-glycero-3-phosphate + ADP + H(+) [RHEA:41676]
  1-O-alkyl-2-acyl-sn-glycerol + ATP = 1-O-alkyl-2-acyl-sn-glycero-3-phosphate + ADP + H(+) [RHEA:44072]
  a 1-O-alkyl-sn-glycerol + ATP = a 1-O-alkyl-sn-glycero-3-phosphate + ADP + H(+) [RHEA:16937]
  1-O-hexadecyl-2-(9Z-octadecenoyl)-sn-glycerol + ATP = 1-O-hexadecyl-2-(9Z-octadecenoyl)-sn-glycero-3-phosphate + ADP + H(+) [RHEA:40407]
  1-O-hexadecyl-2-(5Z,8Z,11Z,14Z-eicosatetraenoyl)-sn-glycerol + ATP = 1-O-hexadecyl-2-(5Z,8Z,11Z,14Z-eicosatetraenoyl)-sn-glycero-3-phosphate + ADP + H(+) [RHEA:40403]
  1-hexadecanoyl-2-(9Z-octadecenoyl)-sn-glycerol + ATP = 1-hexadecanoyl-2-(9Z-octadecenoyl)-sn-glycero-3-phosphate + ADP + H(+) [RHEA:43416]
  1,2-di-(5Z,8Z,11Z,14Z)-eicosatetraenoyl-sn-glycerol + ATP = 1,2-di-(5Z,8Z,11Z,14Z)-eicosatetraenoyl-sn-glycero-3-phosphate + ADP + H(+) [RHEA:40351]
  1-eicosanoyl-2-(5Z,8Z,11Z,14Z)-eicosatetraenoyl-sn-glycerol + ATP = 1-eicosanoyl-2-(5Z,8Z,11Z,14Z)-eicosatetraenoyl-sn-glycero-3-phosphate + ADP + H(+) [RHEA:40331]
  1-hexadecanoyl-2-(5Z,8Z,11Z,14Z-eicosatetraenoyl)-sn-glycerol + ATP = 1-hexadecanoyl-2-(5Z,8Z,11Z,14Z-eicosatetraenoyl)-sn-glycero-3-phosphate + ADP + H(+) [RHEA:40335]
  1-(9Z-octadecenoyl)-2-hexadecanoyl-sn-glycerol + ATP = 1-(9Z)-octadecenoyl-2-hexadecanoyl-sn-glycero-3-phosphate + ADP + H(+) [RHEA:43420]
  1,2-ditetradecanoyl-sn-glycerol + ATP = 1,2-ditetradecanoyl-sn-glycero-3-phosphate + ADP + H(+) [RHEA:43444]
  1-octadecanoyl-2-(9Z-octadecenoyl)-sn-glycerol + ATP = 1-octadecanoyl-2-(9Z-octadecenoyl)-sn-glycero-3-phosphate + ADP + H(+) [RHEA:43424]
  1-octadecanoyl-2-(4Z,7Z,10Z,13Z,16Z,19Z-docosahexaenoyl)-sn-glycerol + ATP = 1-octadecanoyl-2-(4Z,7Z,10Z,13Z,16Z,19Z-docosahexaenoyl)-sn-glycero-3-phosphate + ADP + H(+) [RHEA:40359]
Member: diacylglycerol kinase (ATP) (EC 2.7.1.107); alkylglycerol kinase (EC 2.7.1.93). Genes: dgkzb (A0A673JF60)
  a 1,2-diacyl-sn-glycerol + ATP = a 1,2-diacyl-sn-glycero-3-phosphate + ADP + H(+) [RHEA:10272]
  1,2-di-(9Z-octadecenoyl)-sn-glycerol + ATP = 1,2-di-(9Z-octadecenoyl)-sn-glycero-3-phosphate + ADP + H(+) [RHEA:40327]
  1-octadecanoyl-2-(5Z,8Z,11Z,14Z-eicosatetraenoyl)-sn-glycerol + ATP = 1-octadecanoyl-2-(5Z,8Z,11Z,14Z-eicosatetraenoyl)-sn-glycero-3-phosphate + ADP + H(+) [RHEA:40323]
  1,2-didecanoyl-sn-glycerol + ATP = 1,2-didecanoyl-sn-glycero-3-phosphate + ADP + H(+) [RHEA:43428]
  1-O-hexadecyl-2-acetyl-sn-glycerol + ATP = 1-O-hexadecyl-2-acetyl-sn-glycero-3-phosphate + ADP + H(+) [RHEA:41676]
  a 1-O-alkyl-sn-glycerol + ATP = a 1-O-alkyl-sn-glycero-3-phosphate + ADP + H(+) [RHEA:16937]
  1-O-hexadecyl-sn-glycerol + ATP = 1-O-hexadecyl-sn-glycero-3-phosphate + ADP + H(+) [RHEA:41672]
  1-O-alkyl-2-acyl-sn-glycerol + ATP = 1-O-alkyl-2-acyl-sn-glycero-3-phosphate + ADP + H(+) [RHEA:44072]
  1-O-hexadecyl-2-(9Z-octadecenoyl)-sn-glycerol + ATP = 1-O-hexadecyl-2-(9Z-octadecenoyl)-sn-glycero-3-phosphate + ADP + H(+) [RHEA:40407]
  1-O-hexadecyl-2-(5Z,8Z,11Z,14Z-eicosatetraenoyl)-sn-glycerol + ATP = 1-O-hexadecyl-2-(5Z,8Z,11Z,14Z-eicosatetraenoyl)-sn-glycero-3-phosphate + ADP + H(+) [RHEA:40403]
  1-hexadecanoyl-2-(9Z-octadecenoyl)-sn-glycerol + ATP = 1-hexadecanoyl-2-(9Z-octadecenoyl)-sn-glycero-3-phosphate + ADP + H(+) [RHEA:43416]
  1-eicosanoyl-2-(5Z,8Z,11Z,14Z)-eicosatetraenoyl-sn-glycerol + ATP = 1-eicosanoyl-2-(5Z,8Z,11Z,14Z)-eicosatetraenoyl-sn-glycero-3-phosphate + ADP + H(+) [RHEA:40331]
  1,2-di-(5Z,8Z,11Z,14Z)-eicosatetraenoyl-sn-glycerol + ATP = 1,2-di-(5Z,8Z,11Z,14Z)-eicosatetraenoyl-sn-glycero-3-phosphate + ADP + H(+) [RHEA:40351]
  1-hexadecanoyl-2-(5Z,8Z,11Z,14Z-eicosatetraenoyl)-sn-glycerol + ATP = 1-hexadecanoyl-2-(5Z,8Z,11Z,14Z-eicosatetraenoyl)-sn-glycero-3-phosphate + ADP + H(+) [RHEA:40335]
  1,2-ditetradecanoyl-sn-glycerol + ATP = 1,2-ditetradecanoyl-sn-glycero-3-phosphate + ADP + H(+) [RHEA:43444]
  1-(9Z-octadecenoyl)-2-hexadecanoyl-sn-glycerol + ATP = 1-(9Z)-octadecenoyl-2-hexadecanoyl-sn-glycero-3-phosphate + ADP + H(+) [RHEA:43420]
  1-octadecanoyl-2-(9Z-octadecenoyl)-sn-glycerol + ATP = 1-octadecanoyl-2-(9Z-octadecenoyl)-sn-glycero-3-phosphate + ADP + H(+) [RHEA:43424]
  1-octadecanoyl-2-(4Z,7Z,10Z,13Z,16Z,19Z-docosahexaenoyl)-sn-glycerol + ATP = 1-octadecanoyl-2-(4Z,7Z,10Z,13Z,16Z,19Z-docosahexaenoyl)-sn-glycero-3-phosphate + ADP + H(+) [RHEA:40359]
Member: diacylglycerol kinase (ATP) (EC 2.7.1.107); alkylglycerol kinase (EC 2.7.1.93). Genes: LOC107722383 (A0A673L3Z0), LOC107720796 (A0A673MIL0)
  a 1,2-diacyl-sn-glycerol + ATP = a 1,2-diacyl-sn-glycero-3-phosphate + ADP + H(+) [RHEA:10272]
  1,2-di-(9Z-octadecenoyl)-sn-glycerol + ATP = 1,2-di-(9Z-octadecenoyl)-sn-glycero-3-phosphate + ADP + H(+) [RHEA:40327]
  1-octadecanoyl-2-(5Z,8Z,11Z,14Z-eicosatetraenoyl)-sn-glycerol + ATP = 1-octadecanoyl-2-(5Z,8Z,11Z,14Z-eicosatetraenoyl)-sn-glycero-3-phosphate + ADP + H(+) [RHEA:40323]
  1,2-didecanoyl-sn-glycerol + ATP = 1,2-didecanoyl-sn-glycero-3-phosphate + ADP + H(+) [RHEA:43428]
  1-O-hexadecyl-2-acetyl-sn-glycerol + ATP = 1-O-hexadecyl-2-acetyl-sn-glycero-3-phosphate + ADP + H(+) [RHEA:41676]
  1-O-alkyl-2-acyl-sn-glycerol + ATP = 1-O-alkyl-2-acyl-sn-glycero-3-phosphate + ADP + H(+) [RHEA:44072]
  1-O-hexadecyl-sn-glycerol + ATP = 1-O-hexadecyl-sn-glycero-3-phosphate + ADP + H(+) [RHEA:41672]
  a 1-O-alkyl-sn-glycerol + ATP = a 1-O-alkyl-sn-glycero-3-phosphate + ADP + H(+) [RHEA:16937]
  1-O-hexadecyl-2-(9Z-octadecenoyl)-sn-glycerol + ATP = 1-O-hexadecyl-2-(9Z-octadecenoyl)-sn-glycero-3-phosphate + ADP + H(+) [RHEA:40407]
  1-O-hexadecyl-2-(5Z,8Z,11Z,14Z-eicosatetraenoyl)-sn-glycerol + ATP = 1-O-hexadecyl-2-(5Z,8Z,11Z,14Z-eicosatetraenoyl)-sn-glycero-3-phosphate + ADP + H(+) [RHEA:40403]
  1-hexadecanoyl-2-(9Z-octadecenoyl)-sn-glycerol + ATP = 1-hexadecanoyl-2-(9Z-octadecenoyl)-sn-glycero-3-phosphate + ADP + H(+) [RHEA:43416]
  1,2-di-(5Z,8Z,11Z,14Z)-eicosatetraenoyl-sn-glycerol + ATP = 1,2-di-(5Z,8Z,11Z,14Z)-eicosatetraenoyl-sn-glycero-3-phosphate + ADP + H(+) [RHEA:40351]
  1-eicosanoyl-2-(5Z,8Z,11Z,14Z)-eicosatetraenoyl-sn-glycerol + ATP = 1-eicosanoyl-2-(5Z,8Z,11Z,14Z)-eicosatetraenoyl-sn-glycero-3-phosphate + ADP + H(+) [RHEA:40331]
  1-hexadecanoyl-2-(5Z,8Z,11Z,14Z-eicosatetraenoyl)-sn-glycerol + ATP = 1-hexadecanoyl-2-(5Z,8Z,11Z,14Z-eicosatetraenoyl)-sn-glycero-3-phosphate + ADP + H(+) [RHEA:40335]
  1-(9Z-octadecenoyl)-2-hexadecanoyl-sn-glycerol + ATP = 1-(9Z)-octadecenoyl-2-hexadecanoyl-sn-glycero-3-phosphate + ADP + H(+) [RHEA:43420]
  1,2-ditetradecanoyl-sn-glycerol + ATP = 1,2-ditetradecanoyl-sn-glycero-3-phosphate + ADP + H(+) [RHEA:43444]
  1-octadecanoyl-2-(4Z,7Z,10Z,13Z,16Z,19Z-docosahexaenoyl)-sn-glycerol + ATP = 1-octadecanoyl-2-(4Z,7Z,10Z,13Z,16Z,19Z-docosahexaenoyl)-sn-glycero-3-phosphate + ADP + H(+) [RHEA:40359]
  1-octadecanoyl-2-(9Z-octadecenoyl)-sn-glycerol + ATP = 1-octadecanoyl-2-(9Z-octadecenoyl)-sn-glycero-3-phosphate + ADP + H(+) [RHEA:43424]
Member: diacylglycerol kinase (ATP) (EC 2.7.1.107); alkylglycerol kinase (EC 2.7.1.93). Genes: LOC107723717 (A0A673G7S6)
  a 1,2-diacyl-sn-glycerol + ATP = a 1,2-diacyl-sn-glycero-3-phosphate + ADP + H(+) [RHEA:10272]
  1,2-di-(9Z-octadecenoyl)-sn-glycerol + ATP = 1,2-di-(9Z-octadecenoyl)-sn-glycero-3-phosphate + ADP + H(+) [RHEA:40327]
  1-octadecanoyl-2-(5Z,8Z,11Z,14Z-eicosatetraenoyl)-sn-glycerol + ATP = 1-octadecanoyl-2-(5Z,8Z,11Z,14Z-eicosatetraenoyl)-sn-glycero-3-phosphate + ADP + H(+) [RHEA:40323]
  1,2-didecanoyl-sn-glycerol + ATP = 1,2-didecanoyl-sn-glycero-3-phosphate + ADP + H(+) [RHEA:43428]
  1-O-alkyl-2-acyl-sn-glycerol + ATP = 1-O-alkyl-2-acyl-sn-glycero-3-phosphate + ADP + H(+) [RHEA:44072]
  a 1-O-alkyl-sn-glycerol + ATP = a 1-O-alkyl-sn-glycero-3-phosphate + ADP + H(+) [RHEA:16937]
  1-O-hexadecyl-sn-glycerol + ATP = 1-O-hexadecyl-sn-glycero-3-phosphate + ADP + H(+) [RHEA:41672]
  1-O-hexadecyl-2-acetyl-sn-glycerol + ATP = 1-O-hexadecyl-2-acetyl-sn-glycero-3-phosphate + ADP + H(+) [RHEA:41676]
  1-O-hexadecyl-2-(5Z,8Z,11Z,14Z-eicosatetraenoyl)-sn-glycerol + ATP = 1-O-hexadecyl-2-(5Z,8Z,11Z,14Z-eicosatetraenoyl)-sn-glycero-3-phosphate + ADP + H(+) [RHEA:40403]
  1-hexadecanoyl-2-(9Z-octadecenoyl)-sn-glycerol + ATP = 1-hexadecanoyl-2-(9Z-octadecenoyl)-sn-glycero-3-phosphate + ADP + H(+) [RHEA:43416]
  1-O-hexadecyl-2-(9Z-octadecenoyl)-sn-glycerol + ATP = 1-O-hexadecyl-2-(9Z-octadecenoyl)-sn-glycero-3-phosphate + ADP + H(+) [RHEA:40407]
  1,2-dihexadecanoyl-sn-glycerol + ATP = 1,2-dihexadecanoyl-sn-glycero-3-phosphate + ADP + H(+) [RHEA:63324]
  2-(9Z-octadecenoyl)-glycerol + ATP = 2-(9Z-octadecenoyl)-sn-glycero-3-phosphate + ADP + H(+) [RHEA:63328]
Member: diacylglycerol kinase (ATP) (EC 2.7.1.107); alkylglycerol kinase (EC 2.7.1.93). Genes: LOC107720796 (A0A673MNU6)
  a 1,2-diacyl-sn-glycerol + ATP = a 1,2-diacyl-sn-glycero-3-phosphate + ADP + H(+) [RHEA:10272]
  1,2-di-(9Z-octadecenoyl)-sn-glycerol + ATP = 1,2-di-(9Z-octadecenoyl)-sn-glycero-3-phosphate + ADP + H(+) [RHEA:40327]
  1-octadecanoyl-2-(5Z,8Z,11Z,14Z-eicosatetraenoyl)-sn-glycerol + ATP = 1-octadecanoyl-2-(5Z,8Z,11Z,14Z-eicosatetraenoyl)-sn-glycero-3-phosphate + ADP + H(+) [RHEA:40323]
  1,2-didecanoyl-sn-glycerol + ATP = 1,2-didecanoyl-sn-glycero-3-phosphate + ADP + H(+) [RHEA:43428]
  1-O-alkyl-2-acyl-sn-glycerol + ATP = 1-O-alkyl-2-acyl-sn-glycero-3-phosphate + ADP + H(+) [RHEA:44072]
  a 1-O-alkyl-sn-glycerol + ATP = a 1-O-alkyl-sn-glycero-3-phosphate + ADP + H(+) [RHEA:16937]
  1-O-hexadecyl-2-acetyl-sn-glycerol + ATP = 1-O-hexadecyl-2-acetyl-sn-glycero-3-phosphate + ADP + H(+) [RHEA:41676]
  1-O-hexadecyl-sn-glycerol + ATP = 1-O-hexadecyl-sn-glycero-3-phosphate + ADP + H(+) [RHEA:41672]
  1-O-hexadecyl-2-(5Z,8Z,11Z,14Z-eicosatetraenoyl)-sn-glycerol + ATP = 1-O-hexadecyl-2-(5Z,8Z,11Z,14Z-eicosatetraenoyl)-sn-glycero-3-phosphate + ADP + H(+) [RHEA:40403]
  1-hexadecanoyl-2-(9Z-octadecenoyl)-sn-glycerol + ATP = 1-hexadecanoyl-2-(9Z-octadecenoyl)-sn-glycero-3-phosphate + ADP + H(+) [RHEA:43416]
  1-O-hexadecyl-2-(9Z-octadecenoyl)-sn-glycerol + ATP = 1-O-hexadecyl-2-(9Z-octadecenoyl)-sn-glycero-3-phosphate + ADP + H(+) [RHEA:40407]
  1-hexadecanoyl-2-(5Z,8Z,11Z,14Z-eicosatetraenoyl)-sn-glycerol + ATP = 1-hexadecanoyl-2-(5Z,8Z,11Z,14Z-eicosatetraenoyl)-sn-glycero-3-phosphate + ADP + H(+) [RHEA:40335]
  1-eicosanoyl-2-(5Z,8Z,11Z,14Z)-eicosatetraenoyl-sn-glycerol + ATP = 1-eicosanoyl-2-(5Z,8Z,11Z,14Z)-eicosatetraenoyl-sn-glycero-3-phosphate + ADP + H(+) [RHEA:40331]
  1,2-di-(5Z,8Z,11Z,14Z)-eicosatetraenoyl-sn-glycerol + ATP = 1,2-di-(5Z,8Z,11Z,14Z)-eicosatetraenoyl-sn-glycero-3-phosphate + ADP + H(+) [RHEA:40351]
  1-octadecanoyl-2-(9Z-octadecenoyl)-sn-glycerol + ATP = 1-octadecanoyl-2-(9Z-octadecenoyl)-sn-glycero-3-phosphate + ADP + H(+) [RHEA:43424]
  1-octadecanoyl-2-(4Z,7Z,10Z,13Z,16Z,19Z-docosahexaenoyl)-sn-glycerol + ATP = 1-octadecanoyl-2-(4Z,7Z,10Z,13Z,16Z,19Z-docosahexaenoyl)-sn-glycero-3-phosphate + ADP + H(+) [RHEA:40359]
  1-(9Z-octadecenoyl)-2-hexadecanoyl-sn-glycerol + ATP = 1-(9Z)-octadecenoyl-2-hexadecanoyl-sn-glycero-3-phosphate + ADP + H(+) [RHEA:43420]
  1,2-ditetradecanoyl-sn-glycerol + ATP = 1,2-ditetradecanoyl-sn-glycero-3-phosphate + ADP + H(+) [RHEA:43444]

Pathway: glycerolipid metabolism (lipid metabolism) in Sinocyclocheilus rhinocerous. (part 1 of 3)
